Pathway: Base excision repair - Aspergillus flavus
KEGG pathway afv03410
Organism: Aspergillus flavus (Eukaryotes > Fungi > Ascomycetes > Eurotiomycetes)
The steps and any description are KEGG's general ones. This genome's genes are matched to them by orthology.
Class: Genetic Information Processing > Replication and repair

Base excision repair (BER) is the predominant DNA damage repair pathway for the processing of small base lesions, derived from oxidation and alkylation damages. BER is normally defined as DNA repair initiated by lesion-specific DNA glycosylases and completed by either of the two sub-pathways: short-patch BER where only one nucleotide is replaced and long-patch BER where 2-13 nucleotides are replaced. Each sub-pathway of BER relies on the formation of protein complexes that assemble at the site of the DNA lesion and facilitate repair in a coordinated fashion. This process of complex formation appears to provide an increase in specificity and efficiency to the BER pathway, thereby facilitating the maintenance of genome integrity by preventing the accumulation of highly toxic repair intermediates.

## Genes
AFLA_003047: hypothetical protein [K03660; EC 3.2.2.-, 4.2.99.18]
AFLA_004891: hypothetical protein [K10773; EC 3.2.2.-, 4.2.99.18]
AFLA_012865: hypothetical protein [K03648; EC 3.2.2.27]
AFLA_001231: hypothetical protein [K20813; EC 3.2.2.29]
AFLA_001573: hypothetical protein [K10771; EC 3.1.11.2]
AFLA_005732: hypothetical protein [K10862; EC 3.1.4.-]
AFLA_001338: hypothetical protein [K28005; EC 2.4.2.30]
AFLA_001905: hypothetical protein [K10863; EC 3.6.1.70, 3.6.1.71, 3.6.1.72]
AFLA_009607: hypothetical protein [K02332; EC 2.7.7.7]
AFLA_011626: hypothetical protein [K02327; EC 2.7.7.7]
AFLA_011601: hypothetical protein [K03504]
AFLA_006578: hypothetical protein [K03505]
AFLA_004115: hypothetical protein [K02324; EC 2.7.7.7]
AFLA_012871: hypothetical protein [K02325; EC 2.7.7.7]
AFLA_005860: hypothetical protein [K10754]
AFLA_004259: hypothetical protein [K10755]
AFLA_004523: hypothetical protein [K10755]
AFLA_000338: hypothetical protein [K10756]
AFLA_005863: hypothetical protein [K10756]
AFLA_010578: hypothetical protein [K04799; EC 3.1.-.-]
AFLA_008189: hypothetical protein [K10747; EC 6.5.1.1, 6.5.1.6, 6.5.1.7]
AFLA_000646: hypothetical protein [K10563; EC 3.2.2.23, 4.2.99.18]
AFLA_007260: hypothetical protein [K01247; EC 3.2.2.21]
